Organism: Elaeis guineensis
Source: MapMan bin assignment (PLAZA 5.0)

Genes assigned to this bin (3):
- p5.00_sc00019_p0151
- p5.00_sc00043_p0059
- p5.00_sc00080_p0089

MapMan bin: Vesicle trafficking > exocytic trafficking > secretory vesicle trafficking > ECHIDNA-YIP trafficking complex > component YIP4
Identifier: 22.5.3.2.2
Parent bin: Vesicle trafficking > exocytic trafficking > secretory vesicle trafficking > ECHIDNA-YIP trafficking complex
